A KEGG organism pathway
Organism: Kineococcus radiotolerans (Prokaryotes > Bacteria > Actinomycetota > Kineococcus)
Projected from a reference pathway through KEGG orthologs, so not all of it need apply to this organism.

Reactions:
  UDP-N-acetyl-alpha-D-glucosamine => UDP-N-acetyl-3-(1-carboxyvinyl)-D-glucosamine. Phosphoenolpyruvate + UDP-N-acetyl-alpha-D-glucosamine <=> UDP-N-acetyl-3-(1-carboxyvinyl)-D-glucosamine + Orthophosphate (R00660, EC 2.5.1.7). Catalysed by UDP-N-acetylglucosamine 1-carboxyvinyltransferase: Krad_1361.
  UDP-N-acetyl-3-(1-carboxyvinyl)-D-glucosamine => UDP-N-acetylmuramate. UDP-N-acetylmuramate + NAD+ <=> UDP-N-acetyl-3-(1-carboxyvinyl)-D-glucosamine + NADH + H+ (R03191, EC 1.3.1.98). Catalysed by UDP-N-acetylmuramate dehydrogenase: Krad_0667.
  UDP-N-acetylmuramate => UDP-N-acetylmuramoyl-L-alanine. ATP + UDP-N-acetylmuramate + L-Alanine <=> ADP + Orthophosphate + UDP-N-acetylmuramoyl-L-alanine (R03193, EC 6.3.2.8). Catalysed by UDP-N-acetylmuramate--alanine ligase: Krad_3198.
  UDP-N-acetylmuramoyl-L-alanine => UDP-N-acetylmuramoyl-L-alanyl-D-glutamate. ATP + UDP-N-acetylmuramoyl-L-alanine + D-Glutamate <=> ADP + Orthophosphate + UDP-N-acetylmuramoyl-L-alanyl-D-glutamate (R02783, EC 6.3.2.9). Catalysed by UDP-N-acetylmuramoylalanine--D-glutamate ligase: Krad_3201.
  UDP-N-acetylmuramoyl-L-alanyl-gamma-D-glutamyl-L-lysine + D-Alanyl-D-alanine => UDPMurNAc(oyl-L-Ala-D-gamma-Glu-L-Lys-D-Ala-D-Ala). ATP + UDP-N-acetylmuramoyl-L-alanyl-gamma-D-glutamyl-L-lysine + D-Alanyl-D-alanine <=> ADP + Orthophosphate + UDPMurNAc(oyl-L-Ala-D-gamma-Glu-L-Lys-D-Ala-D-Ala) (R04573, EC 6.3.2.10). Catalysed by UDP-N-acetylmuramoyl-tripeptide--D-alanyl-D-alanine ligase: Krad_3203.
  UDPMurNAc(oyl-L-Ala-D-gamma-Glu-L-Lys-D-Ala-D-Ala) + di-trans,poly-cis-Undecaprenyl phosphate => MurAc(oyl-L-Ala-D-gamma-Glu-L-Lys-D-Ala-D-Ala)-diphospho-undecaprenol. UDPMurNAc(oyl-L-Ala-D-gamma-Glu-L-Lys-D-Ala-D-Ala) + di-trans,poly-cis-Undecaprenyl phosphate <=> UMP + MurAc(oyl-L-Ala-D-gamma-Glu-L-Lys-D-Ala-D-Ala)-diphospho-undecaprenol (R05629, EC 2.7.8.13). Catalysed by phospho-N-acetylmuramoyl-pentapeptide-transferase: Krad_3202.
  MurAc(oyl-L-Ala-D-gamma-Glu-L-Lys-D-Ala-D-Ala)-diphospho-undecaprenol => Undecaprenyl-diphospho-N-acetylmuramoyl-(N-acetylglucosamine)-L-alanyl-gamma-D-glutamyl-L-lysyl-D-alanyl-D-alanine. MurAc(oyl-L-Ala-D-gamma-Glu-L-Lys-D-Ala-D-Ala)-diphospho-undecaprenol + UDP-N-acetyl-alpha-D-glucosamine <=> Undecaprenyl-diphospho-N-acetylmuramoyl-(N-acetylglucosamine)-L-alanyl-gamma-D-glutamyl-L-lysyl-D-alanyl-D-alanine + UDP (R05662, EC 2.4.1.227). Catalysed by UDP-N-acetylglucosamine--N-acetylmuramyl-(pentapeptide) pyrophosphoryl-undecaprenol N-acetylglucosamine transferase: Krad_3199.
  UDP-N-acetylmuramoyl-L-alanyl-D-glutamate => UDP-N-acetylmuramoyl-L-alanyl-gamma-D-glutamyl-meso-2,6-diaminopimelate. ATP + UDP-N-acetylmuramoyl-L-alanyl-D-glutamate + meso-2,6-Diaminoheptanedioate <=> ADP + Orthophosphate + UDP-N-acetylmuramoyl-L-alanyl-gamma-D-glutamyl-meso-2,6-diaminopimelate (R02788, EC 6.3.2.13). Catalysed by UDP-N-acetylmuramoyl-L-alanyl-D-glutamate--2,6-diaminopimelate ligase: Krad_1782, Krad_3204.
  UDP-N-acetylmuramoyl-L-alanyl-gamma-D-glutamyl-meso-2,6-diaminopimelate + D-Alanyl-D-alanine => UDP-N-acetylmuramoyl-L-alanyl-D-glutamyl-6-carboxy-L-lysyl-D-alanyl-D-alanine. ATP + UDP-N-acetylmuramoyl-L-alanyl-gamma-D-glutamyl-meso-2,6-diaminopimelate + D-Alanyl-D-alanine <=> ADP + Orthophosphate + UDP-N-acetylmuramoyl-L-alanyl-D-glutamyl-6-carboxy-L-lysyl-D-alanyl-D-alanine (R04617, EC 6.3.2.10). Catalysed by UDP-N-acetylmuramoyl-tripeptide--D-alanyl-D-alanine ligase: Krad_3203.
  UDP-N-acetylmuramoyl-L-alanyl-D-glutamyl-6-carboxy-L-lysyl-D-alanyl-D-alanine + di-trans,poly-cis-Undecaprenyl phosphate => Undecaprenyl-diphospho-N-acetylmuramoyl-L-alanyl-D-glutamyl-meso-2,6-diaminopimeloyl-D-alanyl-D-alanine. UDP-N-acetylmuramoyl-L-alanyl-D-glutamyl-6-carboxy-L-lysyl-D-alanyl-D-alanine + di-trans,poly-cis-Undecaprenyl phosphate <=> UMP + Undecaprenyl-diphospho-N-acetylmuramoyl-L-alanyl-D-glutamyl-meso-2,6-diaminopimeloyl-D-alanyl-D-alanine (R05630, EC 2.7.8.13). Catalysed by phospho-N-acetylmuramoyl-pentapeptide-transferase: Krad_3202.
  Undecaprenyl-diphospho-N-acetylmuramoyl-L-alanyl-D-glutamyl-meso-2,6-diaminopimeloyl-D-alanyl-D-alanine => Undecaprenyl-diphospho-N-acetylmuramoyl-(N-acetylglucosamine)-L-alanyl-D-glutamyl-meso-2,6-diaminopimeloyl-D-alanyl-D-alanine. Undecaprenyl-diphospho-N-acetylmuramoyl-L-alanyl-D-glutamyl-meso-2,6-diaminopimeloyl-D-alanyl-D-alanine + UDP-N-acetyl-alpha-D-glucosamine <=> Undecaprenyl-diphospho-N-acetylmuramoyl-(N-acetylglucosamine)-L-alanyl-D-glutamyl-meso-2,6-diaminopimeloyl-D-alanyl-D-alanine + UDP (R05032, EC 2.4.1.227). Catalysed by UDP-N-acetylglucosamine--N-acetylmuramyl-(pentapeptide) pyrophosphoryl-undecaprenol N-acetylglucosamine transferase: Krad_3199.
  UDP-N-acetyl-3-(1-carboxyvinyl)-D-glucosamine => UDP-N-acetylmuramate. UDP-N-acetylmuramate + NADP+ <=> UDP-N-acetyl-3-(1-carboxyvinyl)-D-glucosamine + NADPH + H+ (R03192, EC 1.3.1.98). Catalysed by UDP-N-acetylmuramate dehydrogenase: Krad_0667.
  D-Alanine <=> D-Alanyl-D-alanine. ATP + 2 D-Alanine <=> ADP + Orthophosphate + D-Alanyl-D-alanine (R01150, EC 6.3.2.4). Catalysed by D-alanine-D-alanine ligase: Krad_1363.
  trans,trans-Farnesyl diphosphate => di-trans,poly-cis-Undecaprenyl diphosphate. trans,trans-Farnesyl diphosphate + 8 Isopentenyl diphosphate <=> di-trans,poly-cis-Undecaprenyl diphosphate + 8 Diphosphate (R06447, EC 2.5.1.31). Catalysed by undecaprenyl diphosphate synthase: Krad_3373.
  di-trans,poly-cis-Undecaprenyl diphosphate => di-trans,poly-cis-Undecaprenyl phosphate. di-trans,poly-cis-Undecaprenyl diphosphate + H2O <=> di-trans,poly-cis-Undecaprenyl phosphate + Orthophosphate (R05627, EC 3.6.1.27). Catalysed by undecaprenyl-diphosphatase: Krad_1818.

Other genes on the map:
  Krad_0074: cell cycle protein [K03588; EC 2.4.99.28]
  Krad_3200: cell division protein FtsW [K03588; EC 2.4.99.28]
  Krad_3205: Peptidoglycan glycosyltransferase [K03587; EC 3.4.16.4]
  Krad_0073: Peptidoglycan glycosyltransferase [K05364]
  Krad_0527: D-alanyl-D-alanine carboxypeptidase/D-alanyl-D-alanine-endopeptidase [K07259; EC 3.4.16.4, 3.4.21.-]
  Krad_1388: peptidase M15B and M15C DD-carboxypeptidase VanY/endolysin [K07260; EC 3.4.17.14]
  Krad_1961: peptidase M15B and M15C DD-carboxypeptidase VanY/endolysin [K07260; EC 3.4.17.14]
  Krad_4580: peptidase M15B and M15C DD-carboxypeptidase VanY/endolysin [K07260; EC 3.4.17.14]

Name of this pathway: Peptidoglycan biosynthesis - Kineococcus radiotolerans
KEGG pathway kra00550
Class: Metabolism > Glycan biosynthesis and metabolism

Peptidoglycan is a macromolecule made of long aminosugar strands cross-linked by short peptides. It forms the cell wall in bacteria surrounding the cytoplasmic membrane. The glycan strands are typically comprised of repeating N-acetylglucosamine (GlcNAc) and N-acetylmuramic acid (MurNAc) disaccharides. Each MurNAc is linked to a peptide of three to five amino acid residues. Disaccharide subunits are first assembled on the cytoplasmic side of the bacterial membrane on a polyisoprenoid anchor (lipid I and II). Polymerization of disaccharide subunits by transglycosylases and cross-linking of glycan strands by transpeptidases occur on the other side of the membrane. Bacterial cell wall biosynthesis inhibitors form a major class of antibiotics.
